Pentose and glucuronate interconversion in Agromyces albus

Class: Carbohydrate metabolism. Proteins placed by automatic annotation (unreviewed entries).

Member: glucuronate isomerase (EC 5.3.1.12). Genes: uxaC (ESP51_03530, A0A4Q2L340)
  D-glucuronate = D-fructuronate [RHEA:13049]
